# Coenzyme metabolism > chlorophyll metabolism > chlorophyll biosynthesis > magnesium-chelatase complex > component CHLI

Organism: Malus domestica
Source: MapMan bin assignment (PLAZA 5.0)

Genes assigned to this bin (2):
- MD05G1304900
- MD10G1284000

Identifier: 7.13.1.1.3
Parent bin: Coenzyme metabolism > chlorophyll metabolism > chlorophyll biosynthesis > magnesium-chelatase complex
